Glycine, serine and threonine metabolism in Trichinella spiralis
Subsystem of Path2Models BMID000000140484, a genome-scale metabolic model of Trichinella spiralis. It holds 12 reactions and 12 genes.
The model assigns no subsystems; reactions are grouped by the KEGG pathway of their KEGG reaction, so a group may be only a fragment of its pathway. Arrows are two-way because the pipeline did not curate directions.

1. 2-Phospho-D-glycerate 2,3-phosphomutase, EC 5.4.2.1, 5.4.2.4
   3-phospho-D-glycerate <=> 2-phospho-D-glycerate  (intracellular)
   Genes: Tsp_02466

2. ATP:(R)-glycerate 3-phosphotransferase, EC 2.7.1.31
   H(+) + 3-phospho-D-glycerate + ADP <=> D-glycerate + ATP  (intracellular)
   Genes: Tsp_07787

3. L-serine hydro-lyase (adding homocysteine; L-cystathionine-forming), EC 4.2.1.22
   H2O + L-cystathionine dizwitterion <=> homocysteine zwitterion + L-serine  (intracellular)
   Genes: Tsp_00354

4. Trimethylaminoacetate:L-homosysteine S-methyltransferase, EC 2.1.1.5
   homocysteine zwitterion + betaine <=> N,N-dimethylglycine zwitterion + L-methionine zwitterion  (intracellular)
   Genes: Tsp_04840 or Tsp_07640

5. 5,10-Methylenetetrahydrofolate:glycine hydroxymethyltransferase, EC 2.1.2.1
   (6R)-5,10-methylenetetrahydrofolate + H2O + glycine <=> L-serine + (6S)-5,6,7,8-tetrahydrofolate  (intracellular)
   Genes: Tsp_01004 or Tsp_07633

6. L-serine hydro-lyase (adding hydrogen sulfide, L-cysteine-forming), EC 4.2.1.22, 4.4.1.1
   H2O + L-cysteine zwitterion <=> H(+) + L-serine + hydrogen sulfide  (intracellular)
   Genes: Tsp_00354

7. S-aminomethyldihydrolipoylprotein:(6S)-tetrahydrofolate aminomethyltransferase (ammonia-forming), EC 2.1.2.10
   NH4(+) + dihydrolipoylprotein + (6R)-5,10-methylenetetrahydrofolate <=> (6S)-5,6,7,8-tetrahydrofolate + S(8)-aminomethyldihydrolipoylprotein  (intracellular)
   Genes: Tsp_07633 or Tsp_01004

8. glycine:lipoylprotein oxidoreductase (decarboxylating and acceptor-aminomethylating), EC 1.4.4.2
   CO(2) + S(8)-aminomethyldihydrolipoylprotein <=> glycine + lipoylprotein  (intracellular)
   Genes: Tsp_08034

9. Acetyl-CoA:glycine C-acetyltransferase, EC 2.3.1.29, 2.3.1.37
   H(+) + CoA + L-2-amino-3-oxobutanoate <=> acetyl-CoA(4-) + glycine  (intracellular)
   Genes: Tsp_12573

10. dihydrolipoylprotein:NAD+ oxidoreductase, EC 1.8.1.4
   H(+) + NADH(2-) + lipoylprotein <=> dihydrolipoylprotein + NAD(+)  (intracellular)
   Genes: Tsp_03154

11. L-threonine:NAD+ oxidoreductase, EC 1.1.1.103
   2 H(+) + NADH(2-) + L-2-amino-3-oxobutanoate <=> L-threonine zwitterion + NAD(+)  (intracellular)
   Genes: Tsp_09572

12. L-cystathionine cysteine-lyase (deaminating; 2-oxobutanoate-forming), EC 4.4.1.1
   H2O + L-cystathionine dizwitterion <=> NH4(+) + 2-oxobutanoate + L-cysteine zwitterion  (intracellular)
   Genes: Tsp_06337

Genes: Tsp_02466, Tsp_07787, Tsp_00354, Tsp_06337, Tsp_01004, Tsp_07633, Tsp_09572, Tsp_12573, Tsp_08034, Tsp_03154, Tsp_04840, Tsp_07640